Protoporphyrin-IX biosynthesis in Neolewinella xylanilytica

Class: Porphyrin-containing compound metabolism. Proteins placed by automatic annotation (unreviewed entries).

Sub-pathway: 5-aminolevulinate from L-glutamyl-tRNA(Glu)
Step 1 of 2: glutamyl-tRNA reductase (EC 1.2.1.70). Genes: hemA (CLV84_2465, A0A2S6I304)
  (S)-4-amino-5-oxopentanoate + tRNA(Glu) + NADP(+) = L-glutamyl-tRNA(Glu) + NADPH + H(+) [RHEA:12344]
Step 2 of 2: glutamate-1-semialdehyde 2,1-aminomutase (EC 5.4.3.8). Genes: hemL (CLV84_1898, A0A2S6IBN5)
  (S)-4-amino-5-oxopentanoate = 5-aminolevulinate [RHEA:14265]

Sub-pathway: coproporphyrinogen-III from 5-aminolevulinate
Step 1 of 4: porphobilinogen synthase (EC 4.2.1.24). Genes: CLV84_0231 (A0A2S6I718)
  2 5-aminolevulinate = porphobilinogen + 2 H2O + H(+) [RHEA:24064]
Step 4 of 4: uroporphyrinogen decarboxylase (EC 4.1.1.37). Genes: hemE (CLV84_4000, A0A2S6I046)
  uroporphyrinogen III + 4 H(+) = coproporphyrinogen III + 4 CO2 [RHEA:19865]

Sub-pathway: protoporphyrinogen-IX from coproporphyrinogen-III (AdoMet route)
Step 1 of 1: coproporphyrinogen dehydrogenase (EC 1.3.98.3). Genes: CLV84_0552 (A0A2S6I7X9)
  coproporphyrinogen III + 2 S-adenosyl-L-methionine = protoporphyrinogen IX + 2 5'-deoxyadenosine + 2 L-methionine + 2 CO2 [RHEA:15425]

Sub-pathway: protoporphyrin-IX from protoporphyrinogen-IX
Step 1 of 1. Genes: CLV84_1264 (A0A2S6IA13)
  protoporphyrinogen IX + 3 A = protoporphyrin IX + 3 AH2 [RHEA:62000]
